EMBL GEMs Persephonella marina EX H1: Transport, Inner Membrane
Organism: Persephonella marina EX H1
82 reactions and 14 genes.
The model file names no subsystems; reactions are grouped by the subsystem or pathway that their identifiers have in BiGG, VMH, KEGG or MetaCyc, so a group may be only a fragment of its pathway.

- 1,2-Diacyl-sn-glycerol (dihexadecanoyl, n-C16:0) [periplasm] => 1,2-Diacyl-sn-glycerol (dihexadecanoyl, n-C16:0) [cytosol]. 1,2 diacylglycerol transport via flipping (periplasm to cytoplasm, n-C16:0), no gene assigned.
- 2-Acyl-sn-glycero-3-phosphoethanolamine (n-C12:0) [periplasm] => 2-Acyl-sn-glycero-3-phosphoethanolamine (n-C12:0) [cytosol]. 2-Acyl-sn-glycero-3-phosphoethanolamine (n-C12:0) transporter via facilitated diffusion (periplasm), no gene assigned.
- 2-Acyl-sn-glycero-3-phosphoethanolamine (n-C14:0) [periplasm] => 2-Acyl-sn-glycero-3-phosphoethanolamine (n-C14:0) [cytosol]. 2-Acyl-sn-glycero-3-phosphoethanolamine (n-C14:0) transporter via facilitated diffusion (periplasm), no gene assigned.
- 2-Acyl-sn-glycero-3-phosphoethanolamine (n-C14:1) [periplasm] => 2-Acyl-sn-glycero-3-phosphoethanolamine (n-C14:1) [cytosol]. 2-Acyl-sn-glycero-3-phosphoethanolamine (n-C14:1) transporter via facilitated diffusion (periplasm), no gene assigned.
- 2-Acyl-sn-glycero-3-phosphoethanolamine (n-C16:0) [periplasm] => 2-Acyl-sn-glycero-3-phosphoethanolamine (n-C16:0) [cytosol]. 2-Acyl-sn-glycero-3-phosphoethanolamine (n-C16:0) transporter via facilitated diffusion (periplasm), no gene assigned.
- 2-Acyl-sn-glycero-3-phosphoethanolamine (n-C16:1) [periplasm] => 2-Acyl-sn-glycero-3-phosphoethanolamine (n-C16:1) [cytosol]. 2-Acyl-sn-glycero-3-phosphoethanolamine (n-C16:1) transporter via facilitated diffusion (periplasm), no gene assigned.
- 2-Acyl-sn-glycero-3-phosphoethanolamine (n-C18:0) [periplasm] => 2-Acyl-sn-glycero-3-phosphoethanolamine (n-C18:0) [cytosol]. 2-Acyl-sn-glycero-3-phosphoethanolamine (n-C18:0) transporter via facilitated diffusion (periplasm), no gene assigned.
- 2-Acyl-sn-glycero-3-phosphoethanolamine (n-C18:1) [periplasm] => 2-Acyl-sn-glycero-3-phosphoethanolamine (n-C18:1) [cytosol]. 2-Acyl-sn-glycero-3-phosphoethanolamine (n-C18:1) transporter via facilitated diffusion (periplasm), no gene assigned.
- 2-Acyl-sn-glycero-3-phosphoglycerol (n-C12:0) [periplasm] => 2-Acyl-sn-glycero-3-phosphoglycerol (n-C12:0) [cytosol]. 2-Acyl-sn-glycero-3-phosphoglycerol (n-C12:0) transporter via facilitated diffusion (periplasm), no gene assigned.
- 2-Acyl-sn-glycero-3-phosphoglycerol (n-C14:0) [periplasm] => 2-Acyl-sn-glycero-3-phosphoglycerol (n-C14:0) [cytosol]. 2-Acyl-sn-glycero-3-phosphoglycerol (n-C14:0) transporter via facilitated diffusion (periplasm), no gene assigned.
- 2-Acyl-sn-glycero-3-phosphoglycerol (n-C14:1) [periplasm] => 2-Acyl-sn-glycero-3-phosphoglycerol (n-C14:1) [cytosol]. 2-Acyl-sn-glycero-3-phosphoglycerol (n-C14:1) transporter via facilitated diffusion (periplasm), no gene assigned.
- 2-Acyl-sn-glycero-3-phosphoglycerol (n-C16:0) [periplasm] => 2-Acyl-sn-glycero-3-phosphoglycerol (n-C16:0) [cytosol]. 2-Acyl-sn-glycero-3-phosphoglycerol (n-C16:0) transporter via facilitated diffusion (periplasm), no gene assigned.
- 2-Acyl-sn-glycero-3-phosphoglycerol (n-C16:1) [periplasm] => 2-Acyl-sn-glycero-3-phosphoglycerol (n-C16:1) [cytosol]. 2-Acyl-sn-glycero-3-phosphoglycerol (n-C16:1) transporter via facilitated diffusion (periplasm), no gene assigned.
- 2-Acyl-sn-glycero-3-phosphoglycerol (n-C18:0) [periplasm] => 2-Acyl-sn-glycero-3-phosphoglycerol (n-C18:0) [cytosol]. 2-Acyl-sn-glycero-3-phosphoglycerol (n-C18:0) transporter via facilitated diffusion (periplasm), no gene assigned.
- 2-Acyl-sn-glycero-3-phosphoglycerol (n-C18:1) [periplasm] => 2-Acyl-sn-glycero-3-phosphoglycerol (n-C18:1) [cytosol]. 2-Acyl-sn-glycero-3-phosphoglycerol (n-C18:1) transporter via facilitated diffusion (periplasm), no gene assigned.
- H+ [periplasm] + 4-Hydroxybenzaldehyde [periplasm] => H+ [cytosol] + 4-Hydroxybenzaldehyde [cytosol]. 4-hydroxybenzoaldehyde transport in via proton symport  (periplasm), no gene assigned.
- Acetate [periplasm] + Sodium [periplasm] <=> Acetate [cytosol] + Sodium [cytosol]. Na+/Acetate symport (periplasm), encoded by WP_012675674.1.
- ATP [cytosol] + H2O [cytosol] + D-Alanyl-D-alanine [periplasm] => ADP [cytosol] + D-Alanyl-D-alanine [cytosol] + H+ [cytosol] + Phosphate [cytosol]. D-alanyl-D-alanine (DalaDala) transport via ABC system (periplasm), no gene assigned.
- L-Aspartate [periplasm] + H+ [periplasm] => L-Aspartate [cytosol] + H+ [cytosol]. L-aspartate transport in via proton symport (periplasm), encoded by WP_012676031.1.
- Butyrate (n-C4:0) [periplasm] + H+ [periplasm] <=> Butyrate (n-C4:0) [cytosol] + H+ [cytosol]. Butyrate transport via proton symport, reversible (periplasm), no gene assigned.
- Cadmium [cytosol] + H+ [periplasm] + Potassium [periplasm] => H+ [cytosol] + Potassium [cytosol] + Cadmium [periplasm]. Cadmium (Cd+2) transport out via proton antiport (periplasm), encoded by WP_012675756.1 and WP_012676065.1 and WP_012676416.1 and WP_083761596.1.
- CO2 [periplasm] <=> CO2 [cytosol]. CO2 transporter via diffusion (periplasm), spontaneous (no gene).
- Co2+ [cytosol] + H+ [periplasm] + Potassium [periplasm] => H+ [cytosol] + Potassium [cytosol] + Co2+ [periplasm]. Cobalt transport out via proton antiporter (periplasm), encoded by WP_012675756.1 and WP_012676065.1 and WP_012676416.1 and WP_083761596.1.
- ATP [cytosol] + H2O [cytosol] + L-Carnitine [periplasm] => ADP [cytosol] + L-Carnitine [cytosol] + H+ [cytosol] + Phosphate [cytosol]. L-carnitine transport via ABC system (periplasm), no gene assigned.
- L-Carnitine [periplasm] + H+ [periplasm] <=> L-Carnitine [cytosol] + H+ [cytosol]. L-carnitine outward transport (H+ antiport), encoded by WP_012676123.1.
- ATP [cytosol] + H2O [cytosol] + D-Carnitine [periplasm] => ADP [cytosol] + D-Carnitine [cytosol] + H+ [cytosol] + Phosphate [cytosol]. D-carnitine transport via ABC system (periplasm), no gene assigned.
- D-Carnitine [periplasm] + H+ [periplasm] <=> D-Carnitine [cytosol] + H+ [cytosol]. D-carnitine outward transport (H+ antiport), encoded by WP_012676123.1.
- ATP [cytosol] + H2O [cytosol] + Crotonobetaine [periplasm] => ADP [cytosol] + Crotonobetaine [cytosol] + H+ [cytosol] + Phosphate [cytosol]. Crotonobetaine transport via ABC system (periplasm), no gene assigned.
- Crotonobetaine [periplasm] + H+ [periplasm] <=> Crotonobetaine [cytosol] + H+ [cytosol]. Cronobetaine outward transport (H+ antiport), encoded by WP_012676123.1.
- D-Alanine [periplasm] + H+ [periplasm] => D-Alanine [cytosol] + H+ [cytosol]. D-alanine transport in via proton symport (periplasm), no gene assigned.
- Ethanol [periplasm] <=> Ethanol [cytosol]. Ethanol reversible transport via diffusion (periplasm), spontaneous (no gene).
- GTP [cytosol] + H2O [cytosol] + Fe3+ [periplasm] => Fe3+ [cytosol] + GDP [cytosol] + H+ [cytosol] + Phosphate [cytosol]. Iron (III) transport via ABC system (GTP) (periplasm), encoded by WP_015898951.1.
- Enterochelin [cytosol] + H+ [periplasm] => H+ [cytosol] + Enterochelin [periplasm]. Enterochelin transport (secretion), no gene assigned.
- Formate [cytosol] => Formate [periplasm]. Formate transport via diffusion (cytoplasm to periplasm), no gene assigned.
- ATP [cytosol] + H2O [cytosol] + Sn-Glycero-3-phosphoethanolamine [periplasm] => ADP [cytosol] + Sn-Glycero-3-phosphoethanolamine [cytosol] + H+ [cytosol] + Phosphate [cytosol]. Sn-glycerol-3-phosphoethanolamine transport via ABC system (periplasm), no gene assigned.
- L-Glutamate [periplasm] + H+ [periplasm] <=> L-Glutamate [cytosol] + H+ [cytosol]. L-glutamate transport via proton symport, reversible (periplasm), encoded by WP_012676031.1.
- Glycolate [periplasm] + H+ [periplasm] <=> Glycolate [cytosol] + H+ [cytosol]. Glycolate transport via proton symport, reversible (periplasm), no gene assigned.
- Glycolate [periplasm] + Sodium [periplasm] => Glycolate [cytosol] + Sodium [cytosol]. Glycolate transport via sodium symport (periplasm), encoded by WP_012675674.1.
- Glycerol [cytosol] <=> Glycerol [periplasm]. Glycerol transport via channel (periplasm), spontaneous (no gene).
- ATP [cytosol] + Reduced glutathione [cytosol] + H2O [cytosol] => ADP [cytosol] + H+ [cytosol] + Phosphate [cytosol] + Reduced glutathione [periplasm]. Glutathione export via ABC system (cytoplasm to periplasm), encoded by WP_012675414.1.
- Guanine [periplasm] <=> Guanine [cytosol]. Guanine transport via diffusion (periplasm), no gene assigned.
- H2O [periplasm] <=> H2O [cytosol]. H2O transport via diffusion (periplasm), spontaneous (no gene).
- H2 [periplasm] <=> H2 [cytosol]. Hydrogen transport diffusion (periplasm), spontaneous (no gene).
- Hypoxanthine [periplasm] <=> Hypoxanthine [cytosol]. Hypoxanthine transport (periplasm), no gene assigned.
- H+ [periplasm] + L-Isoleucine [periplasm] <=> H+ [cytosol] + L-Isoleucine [cytosol]. L-isoleucine reversible transport via proton symport (periplasm), no gene assigned.
- ATP [cytosol] + H2O [cytosol] + KDO(2)-lipid IV(A) [cytosol] => ADP [cytosol] + H+ [cytosol] + Phosphate [cytosol] + KDO(2)-lipid IV(A) [periplasm]. KDO(2)-lipid IV A transport via ABC system (periplasm), encoded by WP_012676442.1.
- Methanol [periplasm] <=> Methanol [cytosol]. Methanol reversible transport via diffusion (periplasm), spontaneous (no gene).
- Nickel [cytosol] + H+ [periplasm] + Potassium [periplasm] => H+ [cytosol] + Potassium [cytosol] + Nickel [periplasm]. Nickel transport out via antiport (periplasm), encoded by WP_012675756.1 and WP_012676065.1 and WP_012676416.1 and WP_083761596.1.
- ATP [cytosol] + H2O [cytosol] + 1,2-dihexadecanoyl-sn-glycerol 3-phosphate [cytosol] => ADP [cytosol] + H+ [cytosol] + Phosphate [cytosol] + 1,2-dihexadecanoyl-sn-glycerol 3-phosphate [periplasm]. Phosphatidate transport via ABC system (n-C16:0, periplasm), encoded by WP_012676442.1.
- Sodium [periplasm] + Phenylacetic acid [periplasm] <=> Sodium [cytosol] + Phenylacetic acid [cytosol]. Phenylacetic acid transport via sodium symport MSF, encoded by WP_012675674.1.
- ATP [cytosol] + H2O [cytosol] + Phosphatidylethanolamine (didodecanoyl, n-C12:0) [cytosol] => ADP [cytosol] + H+ [cytosol] + Phosphate [cytosol] + Phosphatidylethanolamine (didodecanoyl, n-C12:0) [periplasm]. Phosphatidylethanolamine transport via ABC system (n-C12:0, periplasm), encoded by WP_012676442.1.
- ATP [cytosol] + H2O [cytosol] + Phosphatidylethanolamine (ditetradecanoyl, n-C14:0) [cytosol] => ADP [cytosol] + H+ [cytosol] + Phosphate [cytosol] + Phosphatidylethanolamine (ditetradecanoyl, n-C14:0) [periplasm]. Phosphatidylethanolamine transport via ABC system (n-C14:0, periplasm), encoded by WP_012676442.1.
- ATP [cytosol] + H2O [cytosol] + Phosphatidylethanolamine (ditetradec-7-enoyl, n-C14:1) [cytosol] => ADP [cytosol] + H+ [cytosol] + Phosphate [cytosol] + Phosphatidylethanolamine (ditetradec-7-enoyl, n-C14:1) [periplasm]. Phosphatidylethanolamine transport via ABC system (n-C14:1, periplasm), encoded by WP_012676442.1.
- ATP [cytosol] + H2O [cytosol] + Phosphatidylethanolamine (dihexadecanoyl, n-C16:0) [cytosol] => ADP [cytosol] + H+ [cytosol] + Phosphate [cytosol] + Phosphatidylethanolamine (dihexadecanoyl, n-C16:0) [periplasm]. Phosphatidylethanolamine transport via ABC system (n-C16:0, periplasm), encoded by WP_012676442.1.
- ATP [cytosol] + H2O [cytosol] + Phosphatidylethanolamine (dihexadec-9enoyl, n-C16:1) [cytosol] => ADP [cytosol] + H+ [cytosol] + Phosphate [cytosol] + Phosphatidylethanolamine (dihexadec-9enoyl, n-C16:1) [periplasm]. Phosphatidylethanolamine transport via ABC system (n-C16:1, periplasm), encoded by WP_012676442.1.
- ATP [cytosol] + H2O [cytosol] + Phosphatidylethanolamine (dioctadecanoyl, n-C18:0) [cytosol] => ADP [cytosol] + H+ [cytosol] + Phosphate [cytosol] + Phosphatidylethanolamine (dioctadecanoyl, n-C18:0) [periplasm]. Phosphatidylethanolamine transport via ABC system (n-C18:0, periplasm), encoded by WP_012676442.1.
- ATP [cytosol] + H2O [cytosol] + Phosphatidylethanolamine (dioctadec-11-enoyl, n-C18:1) [cytosol] => ADP [cytosol] + H+ [cytosol] + Phosphate [cytosol] + Phosphatidylethanolamine (dioctadec-11-enoyl, n-C18:1) [periplasm]. Phosphatidylethanolamine transport via ABC system (n-C18:1, periplasm), encoded by WP_012676442.1.
- ATP [cytosol] + H2O [cytosol] + Phosphatidylglycerol (didodecanoyl, n-C12:0) [cytosol] => ADP [cytosol] + H+ [cytosol] + Phosphate [cytosol] + Phosphatidylglycerol (didodecanoyl, n-C12:0) [periplasm]. Phosphatidylglycerol transport via ABC system (n-C12:0, periplasm), encoded by WP_012676442.1.
- ATP [cytosol] + H2O [cytosol] + Phosphatidylglycerol (ditetradecanoyl, n-C14:0) [cytosol] => ADP [cytosol] + H+ [cytosol] + Phosphate [cytosol] + Phosphatidylglycerol (ditetradecanoyl, n-C14:0) [periplasm]. Phosphatidylglycerol transport via ABC system (n-C14:0, periplasm), encoded by WP_012676442.1.
- ATP [cytosol] + H2O [cytosol] + Phosphatidylglycerol (ditetradec-7-enoyl, n-C14:1) [cytosol] => ADP [cytosol] + H+ [cytosol] + Phosphate [cytosol] + Phosphatidylglycerol (ditetradec-7-enoyl, n-C14:1) [periplasm]. Phosphatidylglycerol transport via ABC system (n-C14:1, periplasm), encoded by WP_012676442.1.
- ATP [cytosol] + H2O [cytosol] + Phosphatidylglycerol (dihexadecanoyl, n-C16:0) [cytosol] => ADP [cytosol] + H+ [cytosol] + Phosphate [cytosol] + Phosphatidylglycerol (dihexadecanoyl, n-C16:0) [periplasm]. Phosphatidylglycerol transport via ABC system (n-C16:0, periplasm), encoded by WP_012676442.1.
- ATP [cytosol] + H2O [cytosol] + Phosphatidylglycerol (dihexadec-9-enoyl, n-C16:1) [cytosol] => ADP [cytosol] + H+ [cytosol] + Phosphate [cytosol] + Phosphatidylglycerol (dihexadec-9-enoyl, n-C16:1) [periplasm]. Phosphatidylglycerol transport via ABC system (n-C16:1, periplasm), encoded by WP_012676442.1.
- ATP [cytosol] + H2O [cytosol] + Phosphatidylglycerol (dioctadecanoyl, n-C18:0) [cytosol] => ADP [cytosol] + H+ [cytosol] + Phosphate [cytosol] + Phosphatidylglycerol (dioctadecanoyl, n-C18:0) [periplasm]. Phosphatidylglycerol transport via ABC system (n-C18:0, periplasm), encoded by WP_012676442.1.
- ATP [cytosol] + H2O [cytosol] + Phosphatidylglycerol (dioctadec-11-enoyl, n-C18:1) [cytosol] => ADP [cytosol] + H+ [cytosol] + Phosphate [cytosol] + Phosphatidylglycerol (dioctadec-11-enoyl, n-C18:1) [periplasm]. Phosphatidylglycerol transport via ABC system (n-C18:1, periplasm), encoded by WP_012676442.1.
- ATP [cytosol] + H2O [cytosol] + Phosphatidylglycerophosphate (didodecanoyl, n-C12:0) [cytosol] => ADP [cytosol] + H+ [cytosol] + Phosphate [cytosol] + Phosphatidylglycerophosphate (didodecanoyl, n-C12:0) [periplasm]. Phosphatidylglycerophosphate transport via ABC system (n-C12:0, periplasm), encoded by WP_012676442.1.
- ATP [cytosol] + H2O [cytosol] + Phosphatidylglycerophosphate (ditetradecanoyl, n-C14:0) [cytosol] => ADP [cytosol] + H+ [cytosol] + Phosphate [cytosol] + Phosphatidylglycerophosphate (ditetradecanoyl, n-C14:0) [periplasm]. Phosphatidylglycerophosphate transport via ABC system (n-C14:0, periplasm), encoded by WP_012676442.1.
- ATP [cytosol] + H2O [cytosol] + Phosphatidylglycerophosphate (ditetradec-7-enoyl, n-C14:1) [cytosol] => ADP [cytosol] + H+ [cytosol] + Phosphate [cytosol] + Phosphatidylglycerophosphate (ditetradec-7-enoyl, n-C14:1) [periplasm]. Phosphatidylglycerophosphate transport via ABC system (n-C14:1, periplasm), encoded by WP_012676442.1.
- ATP [cytosol] + H2O [cytosol] + Phosphatidylglycerophosphate (dihexadecanoyl, n-C16:0) [cytosol] => ADP [cytosol] + H+ [cytosol] + Phosphate [cytosol] + Phosphatidylglycerophosphate (dihexadecanoyl, n-C16:0) [periplasm]. Phosphatidylglycerophosphate transport via ABC system (n-C16:0, periplasm), encoded by WP_012676442.1.
- ATP [cytosol] + H2O [cytosol] + Phosphatidylglycerophosphate (dihexadec-9-enoyl, n-C16:1) [cytosol] => ADP [cytosol] + H+ [cytosol] + Phosphate [cytosol] + Phosphatidylglycerophosphate (dihexadec-9-enoyl, n-C16:1) [periplasm]. Phosphatidylglycerophosphate transport via ABC system (n-C16:1, periplasm), encoded by WP_012676442.1.
- ATP [cytosol] + H2O [cytosol] + Phosphatidylglycerophosphate (dioctadecanoyl, n-C18:0) [cytosol] => ADP [cytosol] + H+ [cytosol] + Phosphate [cytosol] + Phosphatidylglycerophosphate (dioctadecanoyl, n-C18:0) [periplasm]. Phosphatidylglycerophosphate transport via ABC system (n-C18:0, periplasm), encoded by WP_012676442.1.
- ATP [cytosol] + H2O [cytosol] + Phosphatidylglycerophosphate (dioctadec-11-enoyl, n-C18:1) [cytosol] => ADP [cytosol] + H+ [cytosol] + Phosphate [cytosol] + Phosphatidylglycerophosphate (dioctadec-11-enoyl, n-C18:1) [periplasm]. Phosphatidylglycerophosphate transport via ABC system (n-C18:1, periplasm), encoded by WP_012676442.1.
- ATP [cytosol] + H2O [cytosol] + Protoheme [cytosol] => ADP [cytosol] + H+ [cytosol] + Phosphate [cytosol] + Protoheme [periplasm]. Protoheme transport via ABC system (periplasm) (EC 3.6.3.41), encoded by WP_012675450.1 and WP_012676757.1 and WP_041530941.1.
- Sodium [periplasm] + Propionate (n-C3:0) [periplasm] => Sodium [cytosol] + Propionate (n-C3:0) [cytosol]. Na+/Propionate symporter (periplasm), no gene assigned.
- H+ [periplasm] + L-Proline [periplasm] <=> H+ [cytosol] + L-Proline [cytosol]. L-proline reversible transport via proton symport (periplasm), encoded by WP_012676123.1.
- ATP [cytosol] + H2O [cytosol] + Putrescine [periplasm] => ADP [cytosol] + H+ [cytosol] + Phosphate [cytosol] + Putrescine [cytosol]. Putrescine transport via ABC system (periplasm) (EC 3.6.3.31), encoded by WP_012676168.1.
- H+ [periplasm] + Pyruvate [periplasm] <=> H+ [cytosol] + Pyruvate [cytosol]. Pyruvate reversible transport via proton symport (periplasm), no gene assigned.
- Spermidine [cytosol] + H+ [periplasm] => H+ [cytosol] + Spermidine [periplasm]. Spermidine transport out via proton antiport (periplasm), no gene assigned.
- Toluene [periplasm] <=> Toluene [cytosol]. Toluene transport via diffusion, no gene assigned.
- H+ [periplasm] + L-Valine [periplasm] <=> H+ [cytosol] + L-Valine [cytosol]. L-valine reversible transport via proton symport (periplasm), no gene assigned.
- Zinc [cytosol] + H+ [periplasm] + Potassium [periplasm] => H+ [cytosol] + Potassium [cytosol] + Zinc [periplasm]. Zinc transport out via antiport (periplasm), encoded by WP_012675756.1 and WP_012676065.1 and WP_012676416.1 and WP_083761596.1.
- GTP [cytosol] + H2O [cytosol] + Fe2+ [periplasm] => Fe2+ [cytosol] + GDP [cytosol] + H+ [cytosol] + Phosphate [cytosol]. Iron (II) transport via ABC system (GTP) (periplasm), encoded by WP_015898951.1.
- Fe2+ [cytosol] + H+ [periplasm] + Potassium [periplasm] => H+ [cytosol] + Potassium [cytosol] + Fe2+ [periplasm]. Iron(II) transport out via antiport (periplasm), encoded by WP_012675756.1 and WP_012676065.1 and WP_012676416.1 and WP_083761596.1.